Organism: Flagellimonas nanhaiensis. Proteins placed by automatic annotation (unreviewed entries).

Sub-pathway: L-threonine from L-aspartate
Step 1 of 5: aspartate kinase (EC 2.7.2.4). Genes: DX873_12430 (A0A371JRI2)
  L-aspartate + ATP = 4-phospho-L-aspartate + ADP [RHEA:23776]
Step 1 of 5: aspartate kinase (EC 2.7.2.4); homoserine dehydrogenase (EC 1.1.1.3). Genes: DX873_15295 (A0A371JMJ7), DX873_14320 (A0A371JNN8)
  L-aspartate + ATP = 4-phospho-L-aspartate + ADP [RHEA:23776]
  L-homoserine + NAD(+) = L-aspartate 4-semialdehyde + NADH + H(+) [RHEA:15757]
  L-homoserine + NADP(+) = L-aspartate 4-semialdehyde + NADPH + H(+) [RHEA:15761]
Step 2 of 5: aspartate-semialdehyde dehydrogenase (EC 1.2.1.11). Genes: asd (DX873_10235, A0A371JQM4)
  L-aspartate 4-semialdehyde + phosphate + NADP(+) = 4-phospho-L-aspartate + NADPH + H(+) [RHEA:24284]
Step 4 of 5: homoserine kinase (EC 2.7.1.39). Genes: thrB (DX873_15290, A0A371JMK5)
  L-homoserine + ATP = O-phospho-L-homoserine + ADP + H(+) [RHEA:13985]
Step 5 of 5: threonine synthase (EC 4.2.3.1). Genes: DX873_15285 (A0A371JMR4)
  O-phospho-L-homoserine + H2O = L-threonine + phosphate [RHEA:10840]

Pathway: L-threonine biosynthesis (amino-acid biosynthesis) in Flagellimonas nanhaiensis.
